Protein biosynthesis > ribosome biogenesis > large ribosomal subunit (LSU) > LSU processome > pre-60S ribosomal subunit nuclear assembly > assembly factor (RID3)
Solanum lycopersicum, MapMan bin assignment (MapMan store resource 539)

Identifier: 17.1.2.2.1.13
Parent bin: Protein biosynthesis > ribosome biogenesis > large ribosomal subunit (LSU) > LSU processome > pre-60S ribosomal subunit nuclear assembly

Genes assigned to this bin (1):
- LOC101251281 (protein ROOT INITIATION DEFECTIVE 3)
